Organism: Miscanthus sinensis
Source: MapMan bin assignment (PLAZA 5.0)

Genes assigned to this bin (2):
- MisinT040800
- MisinT114500

MapMan bin: RNA biosynthesis > organelle machinery > RNA polymerase activities > plastid-encoded RNA polymerase (PEP) complex > essential co-factor components > component PAP8/TAC6
Identifier: 15.6.1.2.2.8
Parent bin: RNA biosynthesis > organelle machinery > RNA polymerase activities > plastid-encoded RNA polymerase (PEP) complex > essential co-factor components
